DNA replication in Candidatus Blochmanniella floridana

Class: Genetic information processing. Proteins placed by automatic annotation (unreviewed entries).

Member: ribonucleoside-diphosphate reductase (EC 1.17.4.1). Genes: nrdA (Bfl478, Q7VRW7)
  a 2'-deoxyribonucleoside 5'-diphosphate + [thioredoxin]-disulfide + H2O = a ribonucleoside 5'-diphosphate + [thioredoxin]-dithiol [RHEA:23252]
Other members. Genes: nrdB (Bfl479, Q7VRW6)
